One subsystem of EMBL GEMs Salegentibacter salegens ACAM 48, a genome-scale metabolic model of Salegentibacter salegens ACAM 48: 93 reactions and 50 genes.
The model file names no subsystems; reactions are grouped by the subsystem or pathway that their identifiers have in BiGG, VMH, KEGG or MetaCyc, so a group may be only a fragment of its pathway.

1. Adenylate kinase, EC 2.7.4.3
   AMP + ATP <-> 2 ADP  (cytosol)
   Genes: WP_079733648.1

2. Adentylate kinase (GTP), EC 2.7.4.4
   AMP + GTP <-> ADP + GDP  (cytosol)
   Genes: WP_079733648.1 or WP_079735324.1

3. Ap4A synthetase, EC 2.7.7
   2 ATP + H+ -> P1,P4-Bis(5'-adenosyl) tetraphosphate + Diphosphate  (cytosol)
   Genes: WP_079735930.1

4. Ap4A hydrolase, EC 3.6.1.41
   P1,P4-Bis(5'-adenosyl) tetraphosphate + H2O -> 2 ADP + 2 H+  (cytosol)

5. ATP amine hydrolysis (spontaneous), EC 3.5.4.18
   ATP + H+ + H2O -> ITP + Ammonium  (cytosol)
   Genes: none (spontaneous)

6. Adentylate kinase (ITP)
   AMP + ITP <-> ADP + IDP  (cytosol)
   Genes: WP_079733648.1

7. Nucleoside-triphosphatase (ITP), EC 3.6.1.5
   H2O + ITP -> H+ + IDP + Phosphate  (cytosol)
   Genes: WP_079733855.1

8. Nucleoside triphosphate pyrophosphorylase (itp), EC 3.6.1.8
   H2O + ITP -> H+ + IMP + Diphosphate  (cytosol)
   Genes: WP_079734170.1 or WP_079734564.1

9. 5'-nucleotidase (IMP), EC 3.1.3.5
   H2O + IMP -> Inosine + Phosphate  (cytosol)
   Genes: WP_079735900.1

10. Purine-nucleoside phosphorylase (Inosine), EC 2.4.2.15
   Inosine + Phosphate <-> Hypoxanthine + Alpha-D-Ribose 1-phosphate  (cytosol)
   Genes: WP_079734039.1 or WP_079735788.1

11. Hypoxanthine dehydrogenase, EC 1.17.1.4
   H2O + Hypoxanthine + NAD+ -> H+ + NADH + Xanthine  (cytosol)
   Genes: WP_079735072.1 or WP_079735073.1 or WP_079735076.1

12. Purine-nucleoside phosphorylase (Xanthosine), EC 2.4.2.1
   Phosphate + Xanthosine <-> Alpha-D-Ribose 1-phosphate + Xanthine  (cytosol)
   Genes: WP_079734039.1 or WP_079735788.1

13. Purine-nucleoside phosphorylase (Adenosine), EC 2.4.2.1
   Adenosine + Phosphate <-> Adenine + Alpha-D-Ribose 1-phosphate  (cytosol)
   Genes: WP_079734039.1 or WP_079735788.1

14. Adenine deaminase, EC 3.5.4.2
   Adenine + H+ + H2O -> Hypoxanthine + Ammonium  (cytosol)
   Genes: WP_079733755.1 or WP_079733790.1 or WP_079735386.1

15. Hypoxanthine phosphoribosyltransferase (Hypoxanthine), EC 2.4.2.8
   Hypoxanthine + 5-Phospho-alpha-D-ribose 1-diphosphate -> IMP + Diphosphate  (cytosol)
   Genes: WP_079733646.1

16. Purine-nucleoside phosphorylase (Deoxyinosine), EC 2.4.2.4
   Deoxyinosine + Phosphate <-> 2-Deoxy-D-ribose 1-phosphate + Hypoxanthine  (cytosol)
   Genes: WP_079734039.1 or WP_079735788.1

17. Deoxyuridine phosphorylase, EC 2.4.2.4
   Deoxyuridine + Phosphate <-> 2-Deoxy-D-ribose 1-phosphate + Uracil  (cytosol)
   Genes: WP_079735788.1

18. Purine-nucleoside phosphorylase (Deoxyadenosine), EC 2.4.2.1
   Deoxyadenosine + Phosphate <-> 2-Deoxy-D-ribose 1-phosphate + Adenine  (cytosol)
   Genes: WP_079734039.1 or WP_079735788.1

19. Purine-nucleoside phosphorylase (Deoxyguanosine), EC 2.4.2.4
   Deoxyguanosine + Phosphate <-> 2-Deoxy-D-ribose 1-phosphate + Guanine  (cytosol)
   Genes: WP_079734039.1 or WP_079735788.1

20. Thymidine phosphorylase, EC 2.4.2.4
   Phosphate + Thymidine <-> 2-Deoxy-D-ribose 1-phosphate + Thymine  (cytosol)

21. Guanine deaminase, EC 3.5.4.3
   Guanine + H+ + H2O -> Ammonium + Xanthine  (cytosol)
   Genes: WP_079735777.1

22. Xanthine dehydrogenase, EC 1.17.1.4
   H2O + NAD+ + Xanthine -> H+ + NADH + Urate  (cytosol)
   Genes: WP_079735072.1 or WP_079735073.1 or WP_079735076.1

23. Purine-nucleoside phosphorylase (Guanosine), EC 2.4.2.15
   Guanosine + Phosphate <-> Guanine + Alpha-D-Ribose 1-phosphate  (cytosol)
   Genes: WP_079734039.1 or WP_079735788.1

24. Pyrimidine-nucleoside phosphorylase (uracil), EC 2.4.2.3
   Phosphate + Uridine <-> Alpha-D-Ribose 1-phosphate + Uracil  (cytosol)
   Genes: WP_079734116.1

25. Uracil phosphoribosyltransferase, EC 2.4.2.9
   5-Phospho-alpha-D-ribose 1-diphosphate + Uracil -> Diphosphate + UMP  (cytosol)
   Genes: WP_079734026.1 or WP_079734259.1 or WP_079734656.1

26. 5'-nucleotidase (UMP), EC 3.1.3.5
   H2O + UMP -> Phosphate + Uridine  (cytosol)
   Genes: WP_079733661.1 or WP_079734613.1 or WP_079735900.1

27. Uridine kinase  ATPUridine, EC 2.7.1.48
   ATP + Uridine -> ADP + H+ + UMP  (cytosol)
   Genes: WP_079733558.1

28. UMP kinase, EC 2.7.4.4
   ATP + UMP <-> ADP + UDP  (cytosol)
   Genes: WP_075325115.1 or WP_079734291.1 or WP_079735643.1

29. Uridine kinase (GTP:Uridine), EC 2.7.1.48
   GTP + Uridine -> GDP + H+ + UMP  (cytosol)
   Genes: WP_079733558.1

30. Cytosine deaminase, EC 3.5.4.1
   Cytosine + H+ + H2O -> Ammonium + Uracil  (cytosol)
   Genes: WP_079735297.1

31. Cytidylate kinase (CMP), EC 2.7.4.25
   ATP + CMP <-> ADP + CDP  (cytosol)
   Genes: WP_079734291.1 or WP_079735643.1

32. Nucleoside-diphosphate kinase (ATP:CDP), EC 2.7.4.6
   ATP + CDP <-> ADP + CTP  (cytosol)
   Genes: WP_079734543.1

33. Nucleoside-triphosphatase (CTP), EC 3.6.1.5
   CTP + H2O -> CDP + H+ + Phosphate  (cytosol)
   Genes: WP_079733855.1

34. Pyruvate kinase(4), EC 2.7.1.40
   CDP + H+ + Phosphoenolpyruvate -> CTP + Pyruvate  (cytosol)
   Genes: WP_079735361.1

35. Nucleoside triphosphate pyrophosphorylase (ctp), EC 3.6.1.8
   CTP + H2O -> CMP + H+ + Diphosphate  (cytosol)
   Genes: WP_079734564.1

36. Ribonucleoside triphosphate reductase  CTP, EC 1.17.4.2
   CTP + Reduced thioredoxin -> DCTP + H2O + Oxidized thioredoxin  (cytosol)
   Genes: WP_079734379.1

37. Nucleoside-diphosphate kinase (ATP:dCDP), EC 2.7.4.6
   ATP + DCDP <-> ADP + DCTP  (cytosol)
   Genes: WP_079734543.1

38. Nucleoside triphosphate pyrophosphorylase (dctp), EC 3.6.1.65
   DCTP + H2O -> DCMP + H+ + Diphosphate  (cytosol)
   Genes: WP_079734564.1

39. Cytidylate kinase (dCMP), EC 2.7.4.25
   ATP + DCMP <-> ADP + DCDP  (cytosol)
   Genes: WP_079734291.1

40. 5'-nucleotidase (dCMP), EC 3.1.3.89
   DCMP + H2O -> Deoxycytidine + Phosphate  (cytosol)
   Genes: WP_079734613.1 or WP_079735900.1

41. Deoxycytidine deaminase, EC 3.5.4.5
   Deoxycytidine + H+ + H2O -> Deoxyuridine + Ammonium  (cytosol)
   Genes: WP_079733622.1

42. Deoxyuridine kinase (ATP:Deoxyuridine), EC 2.7.1.21
   ATP + Deoxyuridine -> ADP + DUMP + H+  (cytosol)
   Genes: WP_079735389.1

43. 5'-nucleotidase (dUMP), EC 3.1.3.89
   DUMP + H2O -> Deoxyuridine + Phosphate  (cytosol)
   Genes: WP_079733661.1 or WP_079734613.1 or WP_079735900.1

44. Thymidylate synthase, EC 2.1.1.45
   DUMP + 5,10-Methylenetetrahydrofolate -> 7,8-Dihydrofolate + DTMP  (cytosol)
   Genes: WP_079733798.1

45. DTMP kinase, EC 2.7.4.9
   ATP + DTMP <-> ADP + DTDP  (cytosol)

46. Nucleoside-diphosphate kinase (ATP:dTDP), EC 2.7.4.6
   ATP + DTDP <-> ADP + DTTP  (cytosol)
   Genes: WP_079734543.1

47. Nucleoside triphosphate pyrophosphorylase (dttp), EC 3.6.1.19
   DTTP + H2O -> DTMP + H+ + Diphosphate  (cytosol)
   Genes: WP_079734564.1

48. 5'-nucleotidase (dTMP), EC 3.1.3.89
   DTMP + H2O -> Phosphate + Thymidine  (cytosol)
   Genes: WP_079733661.1 or WP_079734613.1 or WP_079735900.1

49. Thymidine kinase (ATP:thymidine), EC 2.7.1.21
   ATP + Thymidine -> ADP + DTMP + H+  (cytosol)
   Genes: WP_079735389.1

50. Uridylate kinase (dUMP), EC 2.7.4.9
   ATP + DUMP <-> ADP + DUDP  (cytosol)
   Genes: WP_075325115.1 or WP_079734291.1

51. Nucleoside-diphosphate kinase (ATP:dUDP), EC 2.7.4.6
   ATP + DUDP <-> ADP + DUTP  (cytosol)
   Genes: WP_079734543.1

52. DUTP diphosphatase, EC 3.6.1.23
   DUTP + H2O -> DUMP + H+ + Diphosphate  (cytosol)
   Genes: WP_079735515.1

53. Ribonucleoside-diphosphate reductase (CDP), EC 1.17.4.1
   CDP + Reduced thioredoxin -> DCDP + H2O + Oxidized thioredoxin  (cytosol)
   Genes: WP_075325050.1 or WP_079736419.1

54. Diguanylate cyclase
   2 GTP -> 2 Diphosphate + Cyclic diguanosine monophosphate  (cytosol)
   Genes: WP_079734594.1 or WP_079734598.1 or WP_079734740.1 or WP_079735086.1 or WP_079735153.1 or WP_079735282.1 or WP_079736278.1

55. GTP amine hydrolysis (spontaneous)
   GTP + H+ + H2O -> Ammonium + XTP  (cytosol)
   Genes: none (spontaneous)

56. Nucleoside triphosphate pyrophosphorylase (xtp), EC 3.6.1.66
   H2O + XTP -> H+ + Diphosphate + Xanthosine 5'-phosphate  (cytosol)
   Genes: WP_079734170.1

57. 5'-nucleotidase (XMP), EC 3.1.3.5
   H2O + Xanthosine 5'-phosphate -> Phosphate + Xanthosine  (cytosol)
   Genes: WP_079734613.1 or WP_079735900.1

58. Linear diguanylate phosphodiesterase
   H2O + 5-Phosphoguanylyl(3->5)guanosine -> 2 GMP + H+  (cytosol)

59. Guanylate kinase (GMP:ATP), EC 2.7.4.8
   ATP + GMP <-> ADP + GDP  (cytosol)
   Genes: WP_079735324.1

60. 5'-nucleotidase (GMP), EC 3.1.3.5
   GMP + H2O -> Guanosine + Phosphate  (cytosol)
   Genes: WP_079734613.1 or WP_079735900.1

61. Nucleoside-diphosphate kinase (ATP:GDP), EC 2.7.4.6
   ATP + GDP <-> ADP + GTP  (cytosol)
   Genes: WP_079734543.1

62. Nucleoside-diphosphate kinase (ATP:UDP), EC 2.7.4.6
   ATP + UDP <-> ADP + UTP  (cytosol)
   Genes: WP_079734543.1

63. Nucleoside triphosphate pyrophosphorylase (utp), EC 3.6.1.8
   H2O + UTP -> H+ + Diphosphate + UMP  (cytosol)
   Genes: WP_079734564.1

64. Ribonucleoside triphosphate reductase  UTP, EC 1.17.4.2
   Reduced thioredoxin + UTP -> DUTP + H2O + Oxidized thioredoxin  (cytosol)
   Genes: WP_079734379.1

65. Nicotinate-nucleotide adenylyltransferase, EC 2.7.7.18
   ATP + H+ + Nicotinate D-ribonucleotide <-> Deamino-NAD+ + Diphosphate  (cytosol)
   Genes: WP_079735325.1

66. 5'-nucleotidase (CMP), EC 3.1.3.91
   CMP + H2O -> Cytidine + Phosphate  (cytosol)
   Genes: WP_079734613.1 or WP_079735900.1

67. Cytidine deaminase, EC 3.5.4.5
   Cytidine + H+ + H2O -> Ammonium + Uridine  (cytosol)
   Genes: WP_079733622.1

68. ATP:cytidine 5'-phosphotransferase, EC 2.7.1.48
   ATP + Cytidine -> ADP + CMP + H+  (cytosol)
   Genes: WP_079733558.1

69. Cytidine kinase (GTP), EC 2.7.1.48
   Cytidine + GTP -> CMP + GDP + H+  (cytosol)
   Genes: WP_079733558.1

70. 5'-nucleotidase (AMP), EC 3.1.3.5
   AMP + H2O -> Adenosine + Phosphate  (cytosol)
   Genes: WP_079734613.1 or WP_079735900.1

71. Adenosine kinase, EC 2.7.1.74
   Adenosine + ATP -> ADP + AMP + H+  (cytosol)
   Genes: WP_079733648.1 or WP_079733810.1 or WP_079735367.1

72. Nucleoside-triphosphatase (GTP), EC 3.6.5.6
   GTP + H2O -> GDP + H+ + Phosphate  (cytosol)
   Genes: WP_079733855.1

73. Nucleoside triphosphate pyrophosphorylase (gtp), EC 3.6.1.8
   GTP + H2O -> GMP + H+ + Diphosphate  (cytosol)
   Genes: WP_079734564.1 or WP_079736351.1

74. Nucleoside triphosphate pyrophosphorylase (atp), EC 3.6.1.8
   ATP + H2O -> AMP + H+ + Diphosphate  (cytosol)
   Genes: WP_079734564.1

75. Pyruvate kinase(2), EC 2.7.1.40
   H+ + Phosphoenolpyruvate + UDP -> Pyruvate + UTP  (cytosol)
   Genes: WP_079735361.1

76. Pyruvate kinase(3), EC 2.7.1.40
   GDP + H+ + Phosphoenolpyruvate -> GTP + Pyruvate  (cytosol)
   Genes: WP_079735361.1

77. Ribonucleoside-diphosphate reductase (ADP), EC 1.17.4.1
   ADP + Reduced thioredoxin -> DADP + H2O + Oxidized thioredoxin  (cytosol)
   Genes: WP_075325050.1 or WP_079736419.1

78. Deoxyadenylate kinase, EC 2.7.4.3
   ATP + DAMP <-> ADP + DADP  (cytosol)
   Genes: WP_079733648.1 or WP_079736377.1

79. Nucleoside-diphosphate kinase (ATP:dADP), EC 2.7.4.6
   ATP + DADP <-> ADP + DATP  (cytosol)
   Genes: WP_079734543.1

80. DATP amine hydrolysis (spontaneous)
   DATP + H+ + H2O -> DITP + Ammonium  (cytosol)
   Genes: none (spontaneous)

81. Nucleoside triphosphate pyrophosphorylase (ditp), EC 3.6.1.66
   DITP + H2O -> DIMP + H+ + Diphosphate  (cytosol)
   Genes: WP_079734170.1 or WP_079734564.1

82. 5'-nucleotidase (dIMP)
   DIMP + H2O -> Deoxyinosine + Phosphate  (cytosol)

83. Nucleoside triphosphate pyrophosphorylase (datp), EC 3.6.1.19
   DATP + H2O -> DAMP + H+ + Diphosphate  (cytosol)
   Genes: WP_079734564.1

84. 5'-nucleotidase (dAMP), EC 3.1.3.89
   DAMP + H2O -> Deoxyadenosine + Phosphate  (cytosol)
   Genes: WP_079734613.1 or WP_079735900.1

85. Ribonucleoside-diphosphate reductase (GDP), EC 1.17.4.1
   GDP + Reduced thioredoxin -> DGDP + H2O + Oxidized thioredoxin  (cytosol)
   Genes: WP_075325050.1 or WP_079736419.1

86. Deoxyguanylate kinase (dGMP:ATP), EC 2.7.4.8
   ATP + DGMP <-> ADP + DGDP  (cytosol)
   Genes: WP_079735324.1

87. Nucleoside-diphosphate kinase (ATP:dGDP), EC 2.7.4.6
   ATP + DGDP <-> ADP + DGTP  (cytosol)
   Genes: WP_079734543.1

88. Nucleoside triphosphate pyrophosphorylase (dgtp), EC 3.6.1.19
   DGTP + H2O -> DGMP + H+ + Diphosphate  (cytosol)
   Genes: WP_079734564.1 or WP_079736351.1

89. 5'-nucleotidase (dGMP), EC 3.1.3.89
   DGMP + H2O -> Deoxyguanosine + Phosphate  (cytosol)
   Genes: WP_079734613.1 or WP_079735900.1

90. Nucleoside triphosphate tripolyhydrolase, EC 3.1.5.1
   DGTP + H2O -> Deoxyguanosine + Inorganic triphosphate  (cytosol)
   Genes: WP_079736590.1

91. Ribonucleoside-diphosphate reductase (UDP), EC 1.17.4.1
   Reduced thioredoxin + UDP -> DUDP + H2O + Oxidized thioredoxin  (cytosol)
   Genes: WP_075325050.1 or WP_079736419.1

92. Ribonucleoside triphosphate reductase  ATP, EC 1.17.4.2
   ATP + Reduced thioredoxin -> DATP + H2O + Oxidized thioredoxin  (cytosol)
   Genes: WP_079734379.1

93. Ribonucleoside triphosphate reductase  GTP, EC 1.17.4.2
   GTP + Reduced thioredoxin -> DGTP + H2O + Oxidized thioredoxin  (cytosol)
   Genes: WP_079734379.1

Subsystem: Nucleotide Salvage Pathway